DTDP-L-rhamnose biosynthesis in Candidatus Viridilinea mediisalina

Class: Carbohydrate biosynthesis. Proteins placed by automatic annotation (unreviewed entries).

Member: dTDP-4-dehydrorhamnose 3,5-epimerase (EC 5.1.3.13). Genes: rfbC (CJ255_14950, A0A2A6RHA0)
  dTDP-4-dehydro-6-deoxy-alpha-D-glucose = dTDP-4-dehydro-beta-L-rhamnose [RHEA:16969]
Other members. Genes: rfbD (CJ255_13230, A0A2A6RHZ3)
